Pathway: Nucleotide excision repair - Arsenophonus sp. aPb
KEGG pathway arse03420
Organism: Arsenophonus sp. aPb (Prokaryotes > Bacteria > Enterobacteria > Arsenophonus)
The steps and any description are KEGG's general ones. This genome's genes are matched to them by orthology.
Only part of this genome's gene assignments is listed here.
Class: Genetic Information Processing > Replication and repair

Genes
* ligA (QE177_09640): DNA ligase (NAD+) [K01972; EC 6.5.1.2]
* ligB (QE177_13985): DNA ligase (NAD+) [K01972; EC 6.5.1.2]
* polA (QE177_13770): DNA polymerase I [K02335; EC 2.7.7.7]
* uvrD (QE177_01035): ATP-dependent DNA helicase UvrD/PcrA/SRS2 [K03657; EC 5.6.2.4]
* uvrB (QE177_05935): excinuclease ABC subunit B [K03702]
* mfd (QE177_08600): transcription-repair coupling factor (superfamily II helicase) [K03723; EC 5.6.2.4]
